A KEGG organism pathway
Organism: Chenopodium album (lamb's quarters)
Derived from the reference map by orthology, which does not show that the pathway is active here.
Only part of this genome's gene assignments is listed here.

Reactions
* Dihydrofolate <=> Tetrahydrofolate. Tetrahydrofolate + NAD+ <=> Dihydrofolate + NADH + H+ (R00936, EC 1.5.1.3). Catalysed by dihydrofolate reductase / thymidylate synthase: LOC145560247 (145560247), LOC145589861 (145589861), LOC145621527 (145621527).
* Dihydrofolate <=> Tetrahydrofolate. Tetrahydrofolate + NADP+ <=> Dihydrofolate + NADPH + H+ (R00939, EC 1.5.1.3). Catalysed by dihydrofolate reductase / thymidylate synthase: LOC145560247, LOC145589861, LOC145621527.
* GTP => 2,5-Diamino-6-(5-phospho-D-ribosylamino)pyrimidin-4(3H)-one. GTP + 4 H2O <=> Formate + 2,5-Diamino-6-(5-phospho-D-ribosylamino)pyrimidin-4(3H)-one + 2 Orthophosphate (R00425, EC 3.5.4.25). Catalysed by 3,4-dihydroxy 2-butanone 4-phosphate synthase / GTP cyclohydrolase II: LOC145559013 (145559013), LOC145561949 (145561949), LOC145563384 (145563384), LOC145569995 (145569995), LOC145589985 (145589985), LOC145616524 (145616524), LOC145619196 (145619196), LOC145624526 (145624526).
* Dihydrofolate <=> Folate. Dihydrofolate + NAD+ <=> Folate + NADH + H+ (R02235, EC 1.5.1.3). Catalysed by dihydrofolate reductase / thymidylate synthase: LOC145560247, LOC145589861, LOC145621527.
* Folate => Tetrahydrofolate. Tetrahydrofolate + 2 NAD+ <=> Folate + 2 NADH + 2 H+ (R00937, EC 1.5.1.3). Catalysed by dihydrofolate reductase / thymidylate synthase: LOC145560247, LOC145589861, LOC145621527.
* Folate => Tetrahydrofolate. Tetrahydrofolate + 2 NADP+ <=> Folate + 2 NADPH + 2 H+ (R00940, EC 1.5.1.3). Catalysed by dihydrofolate reductase / thymidylate synthase: LOC145560247, LOC145589861, LOC145621527.
* Dihydrofolate <=> Folate. Dihydrofolate + NADP+ <=> Folate + NADPH + H+ (R02236, EC 1.5.1.3). Catalysed by dihydrofolate reductase / thymidylate synthase: LOC145560247, LOC145589861, LOC145621527.
* THF-polyglutamate => Tetrahydrofolate. THF-polyglutamate + (n-1) H2O <=> Tetrahydrofolate + (n-1) L-Glutamate (R04242, EC 3.4.19.9). Catalysed by gamma-glutamyl hydrolase: LOC145574784 (145574784), LOC145583975 (145583975), LOC145604883 (145604883), LOC145629205 (145629205), LOC145640236 (145640236).

This pathway is Folate biosynthesis - Chenopodium album (lamb's quarters).
KEGG pathway calb00790
Class: Metabolism > Metabolism of cofactors and vitamins
